Protein ubiquitination in Cryptosporidium parvum Iowa II

Class: Protein modification. Proteins placed by automatic annotation (unreviewed entries).

Other members. Genes: cgd7_2500 (A3FPP0), cgd2_880 (A3FQ57), cgd2_1820 (A3FQ71), cgd4_2300 (Q5CR33), cgd2_2950 (Q5CTH7), cgd3_4090 (Q5CU61), cgd3_2410 (Q5CUL0), cgd6_5150 (Q5CWG7), cgd6_4850 (Q5CWJ2)
